Cellular respiration > oxidative phosphorylation > NADH dehydrogenase complex > non-core modules > alpha subcomplex > component NDUFA5
Triticum aestivum, MapMan bin assignment (PLAZA 5.0)

Identifier: 2.4.1.4.1.4
Parent bin: Cellular respiration > oxidative phosphorylation > NADH dehydrogenase complex > non-core modules > alpha subcomplex

Genes assigned to this bin (3):
- LOC123085685 (probable NADH dehydrogenase [ubiquinone] 1 alpha subcomplex subunit 5, mitochondrial)
- TraesCS4D03G0453700
- LOC123092318 (probable NADH dehydrogenase [ubiquinone] 1 alpha subcomplex subunit 5, mitochondrial)
